INHBC: predicted functional interactions
Reactome functional interaction network. Organism: Homo sapiens.

INHBC has a predicted functional interaction (classifier score) with BMP15 (0.89), GDF1 (0.89).